A KEGG organism pathway
Organism: Neisseria sp. KEM232 (Prokaryotes > Bacteria > Betaproteobacteria > Neisseria)
Projected from a reference pathway through KEGG orthologs, so not all of it need apply to this organism.

## Reactions
  D-Glucose 1-phosphate => UDP-glucose. UTP + D-Glucose 1-phosphate <=> Diphosphate + UDP-glucose (R00289, EC 2.7.7.9). Catalysed by UTP--glucose-1-phosphate uridylyltransferase: galU (CGZ77_01950).
  D-Ribulose 5-phosphate <=> D-Xylulose 5-phosphate (R01529, EC 5.1.3.1). Catalysed by ribulose-phosphate 3-epimerase: CGZ77_07470.

The pathway described above: Pentose and glucuronate interconversions - Neisseria sp. KEM232
KEGG pathway nek00040
Class: Metabolism > Carbohydrate metabolism
